L-methionine biosynthesis via de novo pathway in Lacrimispora xylanisolvens

Class: Amino-acid biosynthesis. Proteins placed by automatic annotation (unreviewed entries).

Sub-pathway: L-homoserine from L-aspartate
Step 1 of 3: aspartate kinase (EC 2.7.2.4). Genes: BXY41_104273 (A0A2S6HUF4), BXY41_101657 (A0A2S6HZL6)
  L-aspartate + ATP = 4-phospho-L-aspartate + ADP [RHEA:23776]
Step 3 of 3: homoserine dehydrogenase (EC 1.1.1.3). Genes: BXY41_101656 (A0A2S6HZL0)
  L-homoserine + NADP(+) = L-aspartate 4-semialdehyde + NADPH + H(+) [RHEA:15761]

Sub-pathway: L-methionine from L-homocysteine (MetH route)
Step 1 of 1: methionine synthase (EC 2.1.1.13). Genes: BXY41_111102 (A0A2S6HNT2)
  (6S)-5-methyl-5,6,7,8-tetrahydrofolate + L-homocysteine = (6S)-5,6,7,8-tetrahydrofolate + L-methionine [RHEA:11172]

Sub-pathway: O-acetyl-L-homoserine from L-homoserine
Step 1 of 1: homoserine O-acetyltransferase (EC 2.3.1.31). Genes: metAA (BXY41_1103, A0A2S6HP52)
  L-homoserine + acetyl-CoA = O-acetyl-L-homoserine + CoA [RHEA:13701]
